RNA biosynthesis > organelle machinery > RNA polymerase activities > plastid-encoded RNA polymerase (PEP) complex > regulatory co-factor components > component TAC9
Davidia involucrata, MapMan bin assignment (PLAZA 5.0)

Identifier: 15.6.1.2.3.3
Parent bin: RNA biosynthesis > organelle machinery > RNA polymerase activities > plastid-encoded RNA polymerase (PEP) complex > regulatory co-factor components

Genes assigned to this bin (1):
- Dinv25487
